# Vesicle trafficking > post-Golgi trafficking > vesicle tethering > RAB5-RAB7-dependent pathway > small GTPase (RAB5)

Organism: Pisum sativum
Source: MapMan bin assignment (PLAZA 5.0)

Genes assigned to this bin (5):
- Psat2g042520
- Psat5g143360
- Psat5g298800
- Psat6g178760
- Psat7g014200

Identifier: 22.3.4.5.1
Parent bin: Vesicle trafficking > post-Golgi trafficking > vesicle tethering > RAB5-RAB7-dependent pathway
